Protein homeostasis > ubiquitin-proteasome system > 26S proteasome > 19S regulatory particle > non-ATPase components > regulatory component RPN8
Oryza sativa ssp. indica, MapMan bin assignment (PLAZA 5.0)

Identifier: 19.2.5.2.2.7
Parent bin: Protein homeostasis > ubiquitin-proteasome system > 26S proteasome > 19S regulatory particle > non-ATPase components

Genes assigned to this bin (1):
- OsR498G0409432700.01
